One subsystem of Flavobacterium_frigidarium_S25_bc21_testmultiplegenomes (TheMEMOLab/SalmonMicrobialGenomeAtlas_SMGA), a genome-scale metabolic model of Flavobacterium frigidarium: 22 reactions and 19 genes.

1. 4-amino-4-deoxychorismate synthase, EC 2.6.1.85
   chorismate + L-glutamine → 4-amino-4-deoxychorismate + L-glutamate  (cytosol)
   Genes: Flavobacterium_frigidarium_S25_bc21__testmultiplegenomes.RAST.CDS.2932 or Flavobacterium_frigidarium_S25_bc21__testmultiplegenomes.RAST.CDS.556

2. 4-aminobenzoate synthase, EC 4.1.3.38
   4-amino-4-deoxychorismate → 4-Aminobenzoate + proton + Pyruvate  (cytosol)
   Genes: Flavobacterium_frigidarium_S25_bc21__testmultiplegenomes.RAST.CDS.945

3. dihydropteroate synthase
   2-Amino-4-hydroxy-6-hydroxymethyl-7,8-dihydropteridine + 4-Aminobenzoate → Dihydropteroate + Water  (cytosol)
   Genes: Flavobacterium_frigidarium_S25_bc21__testmultiplegenomes.RAST.CDS.2851 or Flavobacterium_frigidarium_S25_bc21__testmultiplegenomes.RAST.CDS.2216

4. dihydrofolate synthase, EC 6.3.2.12, 6.3.2.17
   ATP + Dihydropteroate + L-glutamate → ADP + 7,8-Dihydrofolate + proton + hydrogenphosphate  (cytosol)
   Genes: Flavobacterium_frigidarium_S25_bc21__testmultiplegenomes.RAST.CDS.1175 and Flavobacterium_frigidarium_S25_bc21__testmultiplegenomes.RAST.CDS.1175

5. dihydrofolate reductase
   7,8-Dihydrofolate + Nicotinamide adenine dinucleotide phosphate ⇌ Folate + Nicotinamide adenine dinucleotide phosphate - reduced  (cytosol)
   Genes: Flavobacterium_frigidarium_S25_bc21__testmultiplegenomes.RAST.CDS.1255

6. Dihydrofolate Reductase, EC 1.5.1.3
   7,8-Dihydrofolate + proton + Nicotinamide adenine dinucleotide phosphate - reduced ⇌ Nicotinamide adenine dinucleotide phosphate + 5,6,7,8-Tetrahydrofolate  (cytosol)
   Genes: Flavobacterium_frigidarium_S25_bc21__testmultiplegenomes.RAST.CDS.1255

7. rxn03005
   N2-Formyl-N1-(5-phospho-D-ribosyl)glycinamide + 2 proton + 5,6,7,8-Tetrahydrofolate ⇌ N1-(5-Phospho-D-ribosyl)glycinamide + Water + 5,10-Methenyltetrahydrofolate  (cytosol)
   Genes: Flavobacterium_frigidarium_S25_bc21__testmultiplegenomes.RAST.CDS.1867

8. aminomethyltransferase
   5-formyltetrahydrofolate(2-) + proton ⇌ Water + 5,10-Methenyltetrahydrofolate  (cytosol)
   Genes: Flavobacterium_frigidarium_S25_bc21__testmultiplegenomes.RAST.CDS.387

9. Methenyltetrahydrofolate Cyclohydrolase, EC 1.5.1.15, 3.5.4.9
   Water + 5,10-Methenyltetrahydrofolate ⇌ 10-Formyltetrahydrofolate + proton  (cytosol)
   Genes: Flavobacterium_frigidarium_S25_bc21__testmultiplegenomes.RAST.CDS.1010

10. Folylpolyglutamate Synthetase (10Fthf)
   10-Formyltetrahydrofolate + ATP + 4 L-glutamate → 10-formyltetrahydrofolate-[Glu](5) + ADP + 3 Water + proton + hydrogenphosphate  (cytosol)
   Genes: Flavobacterium_frigidarium_S25_bc21__testmultiplegenomes.RAST.CDS.1175 and Flavobacterium_frigidarium_S25_bc21__testmultiplegenomes.RAST.CDS.1175

11. formyltetrahydrofolate deformylase, EC 3.5.1.10
   10-Formyltetrahydrofolate + Water → Formate + proton + 5,6,7,8-Tetrahydrofolate  (cytosol)
   Genes: Flavobacterium_frigidarium_S25_bc21__testmultiplegenomes.RAST.CDS.810

12. Methylenetetrahydrofolate Dehydrogenase (NADP), EC 1.5.1.5
   5,10-Methylenetetrahydrofolate + Nicotinamide adenine dinucleotide phosphate ⇌ 5,10-Methenyltetrahydrofolate + Nicotinamide adenine dinucleotide phosphate - reduced  (cytosol)
   Genes: Flavobacterium_frigidarium_S25_bc21__testmultiplegenomes.RAST.CDS.1010

13. dihydropteroate synthase, EC 2.5.1.15
   2-Amino-4-hydroxy-6-hydroxymethyl-7,8-dihydropteridine diphosphate + 4-Aminobenzoate → Dihydropteroate + Diphosphate  (cytosol)
   Genes: Flavobacterium_frigidarium_S25_bc21__testmultiplegenomes.RAST.CDS.2851 or Flavobacterium_frigidarium_S25_bc21__testmultiplegenomes.RAST.CDS.2216

14. alkaline phosphatase (Dihydroneopterin), EC 3.1.3.1
   7,8-dihydroneopterin 3-triphosphate(4-) + 3 Water → Dihydroneopterin + 2 proton + 3 hydrogenphosphate  (cytosol)
   Genes: Flavobacterium_frigidarium_S25_bc21__testmultiplegenomes.RAST.CDS.2516

15. dihydroneopterin aldolase
   Dihydroneopterin → 2-Amino-4-hydroxy-6-hydroxymethyl-7,8-dihydropteridine + glycolaldehyde  (cytosol)
   Genes: Flavobacterium_frigidarium_S25_bc21__testmultiplegenomes.RAST.CDS.1687

16. 2-amino-4-hydroxy-6-hydroxymethyldihydropteridine diphosphokinase
   2-Amino-4-hydroxy-6-hydroxymethyl-7,8-dihydropteridine + ATP → 2-Amino-4-hydroxy-6-hydroxymethyl-7,8-dihydropteridine diphosphate + AMP + proton  (cytosol)
   Genes: Flavobacterium_frigidarium_S25_bc21__testmultiplegenomes.RAST.CDS.2216

17. 5-Formethyltetrahydrofolate Cyclo-Ligase, EC 6.3.3.2
   5-formyltetrahydrofolate(2-) + ATP → ADP + 5,10-Methenyltetrahydrofolate + hydrogenphosphate  (cytosol)
   Genes: Flavobacterium_frigidarium_S25_bc21__testmultiplegenomes.RAST.CDS.1842

18. methylenetetrahydrofolate reductase NADPH2
   5-Methyltetrahydrofolate + Nicotinamide adenine dinucleotide phosphate ⇌ 2 proton + 5,10-Methylenetetrahydrofolate + Nicotinamide adenine dinucleotide phosphate - reduced  (cytosol)
   Genes: Flavobacterium_frigidarium_S25_bc21__testmultiplegenomes.RAST.CDS.1221

19. GTP 7, 8-8, 9-Dihydrolase, EC 3.5.4.16
   GTP + Water → Formamidopyrimidine nucleoside triphosphate  (cytosol)
   Genes: Flavobacterium_frigidarium_S25_bc21__testmultiplegenomes.RAST.CDS.839 or Flavobacterium_frigidarium_S25_bc21__testmultiplegenomes.RAST.CDS.897

20. Formamidopyrimidine Nucleoside Triphosphate 7, 8-8, 9-Dihydrolase, EC 3.5.4.16
   Formamidopyrimidine nucleoside triphosphate + Water → 2,5-Diaminopyrimidine nucleoside triphosphate + Formate + proton  (cytosol)
   Genes: Flavobacterium_frigidarium_S25_bc21__testmultiplegenomes.RAST.CDS.897 or Flavobacterium_frigidarium_S25_bc21__testmultiplegenomes.RAST.CDS.839

21. GTP 7, 8-8, 9-Dihydrolase, EC 3.5.4.16
   2,5-Diaminopyrimidine nucleoside triphosphate → 2,5-Diamino-6-(5-triphosphoryl-3,4-trihydroxy-2-oxopentyl)- amino-4-oxopyrimidine  (cytosol)
   Genes: Flavobacterium_frigidarium_S25_bc21__testmultiplegenomes.RAST.CDS.839 or Flavobacterium_frigidarium_S25_bc21__testmultiplegenomes.RAST.CDS.897

22. 2-Amino-4-Hydroxy-6- (Erythro-1, 2, 3-Trihydroxypropyl) Dihydropteridine Triphosphate 7, 8-8, 9-Dihydrolase, EC 3.5.4.16
   7,8-dihydroneopterin 3-triphosphate(4-) + Water → 2,5-Diamino-6-(5-triphosphoryl-3,4-trihydroxy-2-oxopentyl)- amino-4-oxopyrimidine  (cytosol)
   Genes: (Flavobacterium_frigidarium_S25_bc21__testmultiplegenomes.RAST.CDS.989 or Flavobacterium_frigidarium_S25_bc21__testmultiplegenomes.RAST.CDS.988) or (Flavobacterium_frigidarium_S25_bc21__testmultiplegenomes.RAST.CDS.897 or Flavobacterium_frigidarium_S25_bc21__testmultiplegenomes.RAST.CDS.839)

Genes: Flavobacterium_frigidarium_S25_bc21__testmultiplegenomes.RAST.CDS.945, Flavobacterium_frigidarium_S25_bc21__testmultiplegenomes.RAST.CDS.2932, Flavobacterium_frigidarium_S25_bc21__testmultiplegenomes.RAST.CDS.556, Flavobacterium_frigidarium_S25_bc21__testmultiplegenomes.RAST.CDS.2516, Flavobacterium_frigidarium_S25_bc21__testmultiplegenomes.RAST.CDS.1255, Flavobacterium_frigidarium_S25_bc21__testmultiplegenomes.RAST.CDS.1175, Flavobacterium_frigidarium_S25_bc21__testmultiplegenomes.RAST.CDS.1687, Flavobacterium_frigidarium_S25_bc21__testmultiplegenomes.RAST.CDS.2851, Flavobacterium_frigidarium_S25_bc21__testmultiplegenomes.RAST.CDS.2216, Flavobacterium_frigidarium_S25_bc21__testmultiplegenomes.RAST.CDS.387, Flavobacterium_frigidarium_S25_bc21__testmultiplegenomes.RAST.CDS.1842, Flavobacterium_frigidarium_S25_bc21__testmultiplegenomes.RAST.CDS.810, Flavobacterium_frigidarium_S25_bc21__testmultiplegenomes.RAST.CDS.1221, Flavobacterium_frigidarium_S25_bc21__testmultiplegenomes.RAST.CDS.1010, Flavobacterium_frigidarium_S25_bc21__testmultiplegenomes.RAST.CDS.1867, Flavobacterium_frigidarium_S25_bc21__testmultiplegenomes.RAST.CDS.839, Flavobacterium_frigidarium_S25_bc21__testmultiplegenomes.RAST.CDS.897, Flavobacterium_frigidarium_S25_bc21__testmultiplegenomes.RAST.CDS.989, Flavobacterium_frigidarium_S25_bc21__testmultiplegenomes.RAST.CDS.988

Subsystem: Folate metabolism